FMN biosynthesis in Leuconostoc fallax

Class: Cofactor biosynthesis. Proteins placed by automatic annotation (unreviewed entries).

Sub-pathway: FMN from riboflavin (ATP route)
Step 1 of 1: riboflavin kinase (EC 2.7.1.26); FAD synthase (EC 2.7.7.2). Genes: C5L23_001302 (A0A4R5N737)
  riboflavin + ATP = FMN + ADP + H(+) [RHEA:14357]
  FMN + ATP + H(+) = FAD + diphosphate [RHEA:17237]
